Protein lipoylation via endogenous pathway in Crocodylus porosus

Class: Protein modification. Proteins placed by automatic annotation (unreviewed entries).

Sub-pathway: protein N(6)-(lipoyl)lysine from octanoyl-[acyl-carrier-protein]
Step 2 of 2: lipoyl synthase (EC 2.8.1.8). Genes: LIAS (A0A7M4EFC6)
  [[Fe-S] cluster scaffold protein carrying a second [4Fe-4S](2+) cluster] + N(6)-octanoyl-L-lysyl-[protein] + 2 oxidized [2Fe-2S]-[ferredoxin] + 2 S-adenosyl-L-methionine + 4 H(+) = [[Fe-S] cluster scaffold protein] + N(6)-[(R)-dihydrolipoyl]-L-lysyl-[protein] + 4 Fe(3+) + 2 hydrogen sulfide + 2 5'-deoxyadenosine + 2 L-methionine + 2 reduced [2Fe-2S]-[ferredoxin] [RHEA:16585]
